A KEGG organism pathway
Organism: Petrimonas sp. IBARAKI (Prokaryotes > Bacteria > Bacteroidota > Petrimonas)
Projected from a reference pathway through KEGG orthologs, so not all of it need apply to this organism.
Only part of this genome's gene assignments is listed here.

Reaction sequence 1:
1. Pyruvate => (S)-2-Acetolactate. (S)-2-Acetolactate + CO2 <=> 2 Pyruvate (R00226, EC 2.2.1.6). Catalysed by acetolactate synthase I/II/III large subunit: PEIBARAKI_4477; acetolactate synthase I/III small subunit: PEIBARAKI_4476.
2. (S)-2-Acetolactate <=> 3-Hydroxy-3-methyl-2-oxobutanoic acid (R05071, EC 1.1.1.86). Catalysed by ketol-acid reductoisomerase: PEIBARAKI_4475.
3. 3-Hydroxy-3-methyl-2-oxobutanoic acid <=> (R)-2,3-Dihydroxy-3-methylbutanoate. (R)-2,3-Dihydroxy-3-methylbutanoate + NADP+ <=> 3-Hydroxy-3-methyl-2-oxobutanoic acid + NADPH + H+ (R04440, EC 1.1.1.86). Catalysed by ketol-acid reductoisomerase: PEIBARAKI_4475.
  Alternative to steps 2-3: (S)-2-Acetolactate => (R)-2,3-Dihydroxy-3-methylbutanoate. (R)-2,3-Dihydroxy-3-methylbutanoate + NADP+ <=> (S)-2-Acetolactate + NADPH + H+ (R04439, EC 1.1.1.86). Catalysed by ketol-acid reductoisomerase: PEIBARAKI_4475.
4. (R)-2,3-Dihydroxy-3-methylbutanoate => 3-Methyl-2-oxobutanoic acid. (R)-2,3-Dihydroxy-3-methylbutanoate <=> 3-Methyl-2-oxobutanoic acid + H2O (R04441, EC 4.2.1.9). Catalysed by dihydroxy-acid dehydratase: PEIBARAKI_4478.
5. 3-Methyl-2-oxobutanoic acid => L-Valine. L-Valine + 2-Oxoglutarate <=> 3-Methyl-2-oxobutanoic acid + L-Glutamate (R01214, EC 2.6.1.42). Catalysed by branched-chain amino acid aminotransferase: PEIBARAKI_6987.
6. New starting compound: 2-Oxobutanoate => (S)-2-Aceto-2-hydroxybutanoate. Pyruvate + 2-Oxobutanoate <=> (S)-2-Aceto-2-hydroxybutanoate + CO2 (R08648, EC 2.2.1.6). Catalysed by acetolactate synthase I/II/III large subunit: PEIBARAKI_4477; acetolactate synthase I/III small subunit: PEIBARAKI_4476.
7. (S)-2-Aceto-2-hydroxybutanoate <=> (R)-3-Hydroxy-3-methyl-2-oxopentanoate (R05069, EC 1.1.1.86). Catalysed by ketol-acid reductoisomerase: PEIBARAKI_4475.
8. (R)-3-Hydroxy-3-methyl-2-oxopentanoate <=> (R)-2,3-Dihydroxy-3-methylpentanoate. (R)-2,3-Dihydroxy-3-methylpentanoate + NADP+ <=> (R)-3-Hydroxy-3-methyl-2-oxopentanoate + NADPH + H+ (R05068, EC 1.1.1.86). Catalysed by ketol-acid reductoisomerase: PEIBARAKI_4475.
9. (R)-2,3-Dihydroxy-3-methylpentanoate => (S)-3-Methyl-2-oxopentanoic acid. (R)-2,3-Dihydroxy-3-methylpentanoate <=> (S)-3-Methyl-2-oxopentanoic acid + H2O (R05070, EC 4.2.1.9). Catalysed by dihydroxy-acid dehydratase: PEIBARAKI_4478.
10. (S)-3-Methyl-2-oxopentanoic acid => L-Isoleucine. L-Isoleucine + 2-Oxoglutarate <=> (S)-3-Methyl-2-oxopentanoic acid + L-Glutamate (R02199, EC 2.6.1.42). Catalysed by branched-chain amino acid aminotransferase: PEIBARAKI_6987.

Reaction sequence 2:
1. Pyruvate => (R)-2-Methylmalate. Acetyl-CoA + Pyruvate + H2O <=> (R)-2-Methylmalate + CoA (R07399, EC 2.3.3.21). Catalysed by (R)-citramalate synthase: PEIBARAKI_4480.
2. (R)-2-Methylmalate => 2-Methylmaleate. (R)-2-Methylmalate <=> 2-Methylmaleate + H2O (R03896, EC 4.2.1.35). Catalysed by 3-isopropylmalate/(R)-2-methylmalate dehydratase large subunit: PEIBARAKI_4482; 3-isopropylmalate/(R)-2-methylmalate dehydratase small subunit: PEIBARAKI_4481.
3. 2-Methylmaleate => D-erythro-3-Methylmalate. 2-Methylmaleate + H2O <=> D-erythro-3-Methylmalate (R03898, EC 4.2.1.35). Catalysed by 3-isopropylmalate/(R)-2-methylmalate dehydratase large subunit: PEIBARAKI_4482; 3-isopropylmalate/(R)-2-methylmalate dehydratase small subunit: PEIBARAKI_4481.
4. D-erythro-3-Methylmalate => 2-Oxobutanoate. 2-Oxobutanoate + CO2 + NADH + H+ <=> D-erythro-3-Methylmalate + NAD+ (R00994, EC 1.1.1.85). Catalysed by 3-isopropylmalate dehydrogenase: PEIBARAKI_4479.

Reaction sequence 3:
1. 3-Methyl-2-oxobutanoic acid + Acetyl-CoA => alpha-Isopropylmalate. alpha-Isopropylmalate + CoA <=> Acetyl-CoA + 3-Methyl-2-oxobutanoic acid + H2O (R01213, EC 2.3.3.13). Catalysed by 2-isopropylmalate synthase: PEIBARAKI_4483.
2. alpha-Isopropylmalate <=> (2R,3S)-3-Isopropylmalate. alpha-Isopropylmalate <=> 2-Isopropylmaleate + H2O (R03968, EC 4.2.1.33). Catalysed by 3-isopropylmalate/(R)-2-methylmalate dehydratase large subunit: PEIBARAKI_4482; 3-isopropylmalate/(R)-2-methylmalate dehydratase small subunit: PEIBARAKI_4481. Then: (2R,3S)-3-Isopropylmalate <=> 2-Isopropylmaleate + H2O (R04001, EC 4.2.1.33). Catalysed by 3-isopropylmalate/(R)-2-methylmalate dehydratase large subunit: PEIBARAKI_4482; 3-isopropylmalate/(R)-2-methylmalate dehydratase small subunit: PEIBARAKI_4481.
3. (2R,3S)-3-Isopropylmalate => 4-Methyl-2-oxopentanoate. (2R,3S)-3-Isopropylmalate + NAD+ <=> (2S)-2-Isopropyl-3-oxosuccinate + NADH + H+ (R04426, EC 1.1.1.85). Catalysed by 3-isopropylmalate dehydrogenase: PEIBARAKI_4479. Then: 4-Methyl-2-oxopentanoate + CO2 <=> (2S)-2-Isopropyl-3-oxosuccinate (R01652). Non-enzymatic.

Further reactions:
  L-Leucine <=> 4-Methyl-2-oxopentanoate. L-Leucine + 2-Oxoglutarate <=> 4-Methyl-2-oxopentanoate + L-Glutamate (R01090, EC 2.6.1.42). Catalysed by branched-chain amino acid aminotransferase: PEIBARAKI_6987.

Name of this pathway: Valine, leucine and isoleucine biosynthesis - Petrimonas sp. IBARAKI
KEGG pathway pet00290
Class: Metabolism > Amino acid metabolism

Modules complete in this genome:
  Valine/isoleucine biosynthesis, pyruvate => valine / 2-oxobutanoate => isoleucine (M00019)
  Isoleucine biosynthesis, pyruvate => 2-oxobutanoate (M00535)
  Leucine biosynthesis, 2-oxoisovalerate => 2-oxoisocaproate (M00432)
